TRNA-queuosine biosynthesis in Neiella marina

Class: tRNA modification. Proteins placed by automatic annotation (unreviewed entries).

Member: preQ1 synthase (EC 1.7.1.13). Genes: queF (GCM10011369_21190, A0A8J2XPC4)
  7-aminomethyl-7-carbaguanine + 2 NADP(+) = 7-cyano-7-carbaguanine + 2 NADPH + 3 H(+) [RHEA:13409]
Member: tRNA-guanosine(34) preQ1 transglycosylase (EC 2.4.2.29). Genes: tgt (GCM10011369_04190, A0A8J2U2G7)
  7-aminomethyl-7-carbaguanine + guanosine(34) in tRNA = 7-aminomethyl-7-carbaguanosine(34) in tRNA + guanine [RHEA:24104]
Member: S-adenosylmethionine:tRNA ribosyltransferase-isomerase (EC 2.4.99.17). Genes: queA (GCM10011369_04200, A0A8J2U2E1)
  7-aminomethyl-7-carbaguanosine(34) in tRNA + S-adenosyl-L-methionine = epoxyqueuosine(34) in tRNA + adenine + L-methionine + 2 H(+) [RHEA:32155]
Member: epoxyqueuosine reductase (EC 1.17.99.6). Genes: queG (GCM10011369_35130, A0A8J2UA63)
  epoxyqueuosine(34) in tRNA + AH2 = queuosine(34) in tRNA + A + H2O [RHEA:32159]
